# Edrf1
Organism: Mus musculus (translated from human by orthology)
Evidence: text mining, prediction, high-throughput screens or automatic expansion of pathway diagrams; not curated as such by hand
Identifier: Q6GQV7
Protein name: Erythroid differentiation-related factor 1

Text-mined or predicted regulation:
1. Transcription factors without a cited paper, each regulates transcription of Edrf1: Brca1, Znf263 [ENCODE-proximal]; E2f1, E2f4, Esr1, Foxa1, Gata3, Sox2, Stat1 [PAZAR, DoRothEA confidence D]; Ets1 [JASPAR, PAZAR, DoRothEA confidence C]; Glyr1 [ReMap, DoRothEA confidence D]